Organism: Nitrospina gracilis 3/211. Proteins placed by automatic annotation (unreviewed entries).

Sub-pathway: 7,8-diaminononanoate from 8-amino-7-oxononanoate (SAM route)
Step 1 of 1: adenosylmethionine--8-amino-7-oxononanoate transaminase (EC 2.6.1.62). Genes: bioA (NITGR_950045, M1ZES2)
  (8S)-8-amino-7-oxononanoate + S-adenosyl-L-methionine = S-adenosyl-4-methylsulfanyl-2-oxobutanoate + (7R,8S)-7,8-diammoniononanoate [RHEA:16861]

Sub-pathway: biotin from 7,8-diaminononanoate
Step 1 of 2: dethiobiotin synthase (EC 6.3.3.3). Genes: bioD (NITGR_950041, M1Z3L5)
  (7R,8S)-7,8-diammoniononanoate + CO2 + ATP = (4R,5S)-dethiobiotin + ADP + phosphate + 3 H(+) [RHEA:15805]
  (7R,8S)-8-amino-7-(carboxyamino)nonanoate + ATP = (4R,5S)-dethiobiotin + ADP + phosphate + H(+) [RHEA:63684]
Step 2 of 2: biotin synthase (EC 2.8.1.6). Genes: bioB (NITGR_310062, M1YZ98)
  (4R,5S)-dethiobiotin + (sulfur carrier)-SH + 2 reduced [2Fe-2S]-[ferredoxin] + 2 S-adenosyl-L-methionine = (sulfur carrier)-H + biotin + 2 5'-deoxyadenosine + 2 L-methionine + 2 oxidized [2Fe-2S]-[ferredoxin] [RHEA:22060]

Pathway: biotin biosynthesis (cofactor biosynthesis) in Nitrospina gracilis 3/211.
